folate polyglutamylation II

Organism: Cannabis sativa Purple Kush
Source: Csativa_pkCyc enzyme list, placed on PMN pathways by enzyme name (computationally predicted pathway/genome database)

Steps:
1. a tetrahydrofolate + n-1 H2O => 5,6,7,8-tetrahydrofolate + n-1 L-glutamate (EC 3.4.19.9; RXN-3741)
   enzyme: Folatepolyglutamate(n), encoded by PK05397.1, PK24247.1
   follows step 2
2. a folylpolyglutamate(n) + L-glutamate + ATP => a folylpolyglutamate(n) + phosphate + ADP (EC 6.3.2.17; RXN-3742)
   enzyme: Tetrahydrofolate synthase, encoded by PK17846.1, PK21788.1

Genes (4): PK05397.1, PK24247.1, PK17846.1, PK21788.1

Identifier: PWY-2161B-PMN
Pathway class: Folate Biosynthesis
Linked pathways: tetrahydrofolate biosynthesis II

Summary (from the reference record of this pathway):
General background: Folates represent key compounds involved in one-carbon metabolism including the biosynthesis of methionine, purines, thymidylate and panthotenate [PMID 11337394]. In general, tetrahydrofolates have a γ-linked polyglutamyl tail with up to seven residues linked to the first glutamate which are subject to ongoing synthesis and turnover [PMID 11960743]. The polyglutamyl tail has been discussed as critical pre-condition for enzyme activity; whereas in contrast to that most carriers prefer monoglutamates [PMID 11310973] About the pathway: There are two enzymes involved in this pathway, the folylpolyglutamate synthase that catalyzes the conversion of folates to polyglutamates and the γ-glutamyl hydrolase (also referred to as pteroyl-γ-glutamyl hydrolase that catalyzes the opposite reaction. Both folypolylglutamate synthase and γ-glutamyl hydrolase exist in Arabidopsis as small gene families. Three cDNA's encoded for folylpolyglutamate synthetase activity (FPGS) but did not exhibit any dihydrofolate synthetase activity (DHFS). The FPGS in generating the polyglutamylated isoforms prevent the transport of unconjugated tetrahydrofolates and process their cell-compartment-dependent biosynthesis [PMID 11752472]. The γ-glutamyl hydrolase has been shown to exist in Arabidopsis in a small family of genes that are tandemly arranged on chromosome 1. Two out of those three genes encoding for the hydrolase have been recombinant expressed and partially characterized in E. coli. They differ in terms of their cleavage pattern indicating that they may complement each other in hydrolyzing the polyglutamyl tail in vivo [PMID 15961386]. It is also interesting to notice the finding that folate deglutamylation may occur extracellularly in plants although the physiological meaning remains to be determined [PMID 8912628].
